Riboflavin biosynthesis in Rummeliibacillus stabekisii

Class: Cofactor biosynthesis. Proteins placed by automatic annotation (unreviewed entries).

Sub-pathway: 2-hydroxy-3-oxobutyl phosphate from D-ribulose 5-phosphate
Step 1 of 1: 3,4-dihydroxy-2-butanone-4-phosphate synthase (EC 4.1.99.12); GTP cyclohydrolase II (EC 3.5.4.25). Genes: ribBA (ATY39_13230, A0A143HFN4)
  D-ribulose 5-phosphate = (2S)-2-hydroxy-3-oxobutyl phosphate + formate + H(+) [RHEA:18457]
  GTP + 4 H2O = 2,5-diamino-6-hydroxy-4-(5-phosphoribosylamino)-pyrimidine + formate + 2 phosphate + 3 H(+) [RHEA:23704]

Sub-pathway: 5-amino-6-(D-ribitylamino)uracil from GTP
Step 2 of 4: diaminohydroxyphosphoribosylaminopyrimidine deaminase (EC 3.5.4.26); 5-amino-6-(5-phosphoribosylamino)uracil reductase (EC 1.1.1.193). Genes: ATY39_13240 (A0A143HEW7)
  2,5-diamino-6-hydroxy-4-(5-phosphoribosylamino)-pyrimidine + H2O + H(+) = 5-amino-6-(5-phospho-D-ribosylamino)uracil + NH4(+) [RHEA:21868]
  5-amino-6-(5-phospho-D-ribitylamino)uracil + NADP(+) = 5-amino-6-(5-phospho-D-ribosylamino)uracil + NADPH + H(+) [RHEA:17845]

Sub-pathway: riboflavin from 2-hydroxy-3-oxobutyl phosphate and 5-amino-6-(D-ribitylamino)uracil
Step 1 of 2: 6,7-dimethyl-8-ribityllumazine synthase (EC 2.5.1.78). Genes: ribH (ATY39_13225, A0A143HFM0)
  (2S)-2-hydroxy-3-oxobutyl phosphate + 5-amino-6-(D-ribitylamino)uracil = 6,7-dimethyl-8-(1-D-ribityl)lumazine + phosphate + 2 H2O + H(+) [RHEA:26152]
